Histidine metabolism in Rhodanobacter glycinis MO64
Subsystem of EMBL GEMs Rhodanobacter glycinis MO64, a genome-scale metabolic model of Rhodanobacter glycinis MO64. It holds 16 reactions and 15 genes.
The model file names no subsystems; reactions are grouped by the subsystem or pathway that their identifiers have in BiGG, VMH, KEGG or MetaCyc, so a group may be only a fragment of its pathway.

1. Phosphoribosylpyrophosphate synthetase (PRPPS), EC 2.7.6.1
   ATP + Alpha-D-Ribose 5-phosphate <-> AMP + H+ + 5-Phospho-alpha-D-ribose 1-diphosphate  (cytosol)
   Genes: WP_037100665.1

2. ATP phosphoribosyltransferase (ATPPRT), EC 2.4.2.17
   ATP + 5-Phospho-alpha-D-ribose 1-diphosphate -> Diphosphate + 1-(5-Phosphoribosyl)-ATP  (cytosol)
   Genes: WP_008212362.1

3. Phosphoribosyl-ATP pyrophosphatase (PRATPP), EC 3.6.1.31
   H2O + 1-(5-Phosphoribosyl)-ATP -> H+ + Diphosphate + 1-(5-Phosphoribosyl)-AMP  (cytosol)
   Genes: WP_092703432.1

4. Phosphoribosyl-AMP cyclohydrolase (PRAMPC), EC 3.5.4.19
   H2O + 1-(5-Phosphoribosyl)-AMP -> 1-(5-Phosphoribosyl)-5-[(5-phosphoribosylamino)methylideneamino]imidazole-4-carboxamide  (cytosol)
   Genes: WP_092703432.1

5. 1-(5-phosphoribosyl)-5-[(5-phosphoribosylamino)methylideneamino)imidazole-4-carboxamide isomerase (PRMICI), EC 5.3.1.16
   1-(5-Phosphoribosyl)-5-[(5-phosphoribosylamino)methylideneamino]imidazole-4-carboxamide <-> 5-[(5-phospho-1-deoxyribulos-1-ylamino)methylideneamino]-1-(5-phosphoribosyl)imidazole-4-carboxamide  (cytosol)
   Genes: WP_092703430.1

6. Imidazole-glycerol-3-phosphate synthase (IG3PS), EC 4.1.3.-
   L-Glutamine + 5-[(5-phospho-1-deoxyribulos-1-ylamino)methylideneamino]-1-(5-phosphoribosyl)imidazole-4-carboxamide -> 5-Amino-1-(5-Phospho-D-ribosyl)imidazole-4-carboxamide + D-erythro-1-(Imidazol-4-yl)glycerol 3-phosphate + L-Glutamate + H+  (cytosol)
   Genes: WP_008212373.1 and WP_092703428.1

7. Imidazoleglycerol-phosphate dehydratase (IGPDH), EC 4.2.1.19
   D-erythro-1-(Imidazol-4-yl)glycerol 3-phosphate -> H2O + 3-(Imidazol-4-yl)-2-oxopropyl phosphate  (cytosol)
   Genes: WP_008212368.1

8. Histidinol-phosphate transaminase (HSTPT), EC 2.6.1.9
   L-Glutamate + 3-(Imidazol-4-yl)-2-oxopropyl phosphate -> 2-Oxoglutarate + L-Histidinol phosphate  (cytosol)
   Genes: WP_092703426.1

9. Histidinol-phosphatase (HISTP), EC 3.1.3.15
   H2O + L-Histidinol phosphate -> L-Histidinol + Phosphate  (cytosol)
   Genes: WP_008212368.1 or WP_092701575.1

10. Histidinol dehydrogenase (HISTD), EC 1.1.1.23
   H2O + L-Histidinol + 2 NAD+ -> 3 H+ + L-Histidine + 2 NADH  (cytosol)
   Genes: WP_092703622.1

11. Histidase r (HISDr), EC 4.3.1.3
   L-Histidine -> Ammonium + Urocanate  (cytosol)
   Genes: WP_092703422.1

12. Urocanase (URCN), EC 4.2.1.49
   H2O + Urocanate -> 4-Imidazolone-5-propanoate  (cytosol)
   Genes: WP_092704305.1

13. Imidazolonepropionase (IZPN), EC 3.5.2.7
   H2O + 4-Imidazolone-5-propanoate -> H+ + N-Formimidoyl-L-glutamate  (cytosol)
   Genes: WP_092704335.1

14. Formimidoylglutamase (FGLU), EC 3.5.3.8
   H+ + H2O + N-Formimidoyl-L-glutamate -> L-Glutamate + Formamide  (cytosol)

15. FORGLUIH, EC 3.5.3.13
   2 H+ + H2O + N-Formimidoyl-L-glutamate -> Ammonia + N-Formyl-L-glutamate  (cytosol)
   Genes: WP_092704331.1

16. N-Formyl-L-glutamate amidohydrolase (NFORGLUAH), EC 3.5.1.68
   H2O + N-Formyl-L-glutamate -> Formate + L-Glutamate + 2 H+  (cytosol)
   Genes: WP_092703326.1